Organism: Strawberry lethal yellows phytoplasma (CPA) str. NZSb11. Proteins placed by automatic annotation (unreviewed entries).

Sub-pathway: AMP from ADP
Step 1 of 1: adenylate kinase (EC 2.7.4.3). Genes: adk (SLY_0367, R4RWN6)
  AMP + ATP = 2 ADP [RHEA:12973]

Pathway: AMP biosynthesis via salvage pathway (purine metabolism) in Strawberry lethal yellows phytoplasma (CPA) str. NZSb11.
